A KEGG organism pathway
Organism: Janibacter indicus (Prokaryotes > Bacteria > Actinomycetota > Janibacter)
The steps and any description are KEGG's general ones. This genome's genes are matched to them by orthology.

Reactions
Benzoyl phosphate => Benzoate. Benzoyl phosphate + H2O <=> Benzoate + Orthophosphate (R01421, EC 3.6.1.7). Catalysed by acylphosphatase: ASJ30_04880.
Crotonoyl-CoA => (S)-3-Hydroxybutanoyl-CoA. (S)-3-Hydroxybutanoyl-CoA <=> Crotonoyl-CoA + H2O (R03026, EC 4.2.1.17). Catalysed by enoyl-CoA hydratase: ASJ30_04425, ASJ30_13260.
Benzamide => Benzoate. Benzamide + H2O <=> Benzoate + Ammonia (R05590, EC 3.5.1.4). Catalysed by amidase: ASJ30_10995, ASJ30_13935.
5,5'-Dehydrodivanillate => 2,2',3-Trihydroxy-3'-methoxy-5,5'-dicarboxybiphenyl. 5,5'-Dehydrodivanillate + Oxygen + NADPH + H+ <=> 2,2',3-Trihydroxy-3'-methoxy-5,5'-dicarboxybiphenyl + NADP+ + H2O + Formaldehyde (R09275). Catalysed by 5,5'-dehydrodivanillate O-demethylase oxygenase subunit: ASJ30_03800.

This pathway is Aminobenzoate degradation - Janibacter indicus.
KEGG pathway jte00627
Class: Metabolism > Xenobiotics biodegradation and metabolism
